Ectoine biosynthesis in Agromyces tardus

Class: Amine and polyamine biosynthesis. Proteins placed by automatic annotation (unreviewed entries).

Sub-pathway: L-ectoine from L-aspartate 4-semialdehyde
Step 1 of 3: diaminobutyrate--2-oxoglutarate transaminase (EC 2.6.1.76). Genes: ectB (EDM22_00440, A0A3M8ALZ8)
  L-2,4-diaminobutanoate + 2-oxoglutarate = L-aspartate 4-semialdehyde + L-glutamate [RHEA:11160]
